# Teichoic acid biosynthesis - Psychrobacter cryohalolentis
KEGG pathway pcr00552
Organism: Psychrobacter cryohalolentis (Prokaryotes > Bacteria > other Gammaproteobacteria > Psychrobacter)
Derived from the reference map by orthology, which does not show that the pathway is active here.
Class: Metabolism > Glycan biosynthesis and metabolism

[Reactions]
di-trans,poly-cis-Undecaprenyl diphosphate => di-trans,poly-cis-Undecaprenyl phosphate. di-trans,poly-cis-Undecaprenyl diphosphate + H2O <=> di-trans,poly-cis-Undecaprenyl phosphate + Orthophosphate (R05627, EC 3.6.1.27). Catalysed by undecaprenyl-diphosphatase: Pcryo_1983.
